Pathway: Peptidoglycan biosynthesis - Pseudomonas tolaasii
KEGG pathway ptol00550
Organism: Pseudomonas tolaasii (Prokaryotes > Bacteria > other Gammaproteobacteria > Pseudomonas)
Derived from the reference map by orthology, which does not show that the pathway is active here.
Only part of this genome's gene assignments is listed here.
Class: Metabolism > Glycan biosynthesis and metabolism

Reactions
* UDP-N-acetyl-alpha-D-glucosamine => UDP-N-acetyl-3-(1-carboxyvinyl)-D-glucosamine. Phosphoenolpyruvate + UDP-N-acetyl-alpha-D-glucosamine <=> UDP-N-acetyl-3-(1-carboxyvinyl)-D-glucosamine + Orthophosphate (R00660, EC 2.5.1.7). Catalysed by UDP-N-acetylglucosamine 1-carboxyvinyltransferase: murA (I7845_04610).
* UDP-N-acetyl-3-(1-carboxyvinyl)-D-glucosamine => UDP-N-acetylmuramate. UDP-N-acetylmuramate + NAD+ <=> UDP-N-acetyl-3-(1-carboxyvinyl)-D-glucosamine + NADH + H+ (R03191, EC 1.3.1.98). Catalysed by UDP-N-acetylmuramate dehydrogenase: murB (I7845_17395).
* UDP-N-acetylmuramate => UDP-N-acetylmuramoyl-L-alanine. ATP + UDP-N-acetylmuramate + L-Alanine <=> ADP + Orthophosphate + UDP-N-acetylmuramoyl-L-alanine (R03193, EC 6.3.2.8). Catalysed by UDP-N-acetylmuramate--alanine ligase: murC (I7845_04845).
* MurAc(oyl-L-Ala-D-gamma-Glu-L-Lys-D-Ala-D-Ala)-diphospho-undecaprenol => Undecaprenyl-diphospho-N-acetylmuramoyl-(N-acetylglucosamine)-L-alanyl-gamma-D-glutamyl-L-lysyl-D-alanyl-D-alanine. MurAc(oyl-L-Ala-D-gamma-Glu-L-Lys-D-Ala-D-Ala)-diphospho-undecaprenol + UDP-N-acetyl-alpha-D-glucosamine <=> Undecaprenyl-diphospho-N-acetylmuramoyl-(N-acetylglucosamine)-L-alanyl-gamma-D-glutamyl-L-lysyl-D-alanyl-D-alanine + UDP (R05662, EC 2.4.1.227). Catalysed by UDP-N-acetylglucosamine--N-acetylmuramyl-(pentapeptide) pyrophosphoryl-undecaprenol N-acetylglucosamine transferase: murG (I7845_04840).
* UDP-N-acetylmuramoyl-L-alanyl-D-glutamate => UDP-N-acetylmuramoyl-L-alanyl-gamma-D-glutamyl-meso-2,6-diaminopimelate. ATP + UDP-N-acetylmuramoyl-L-alanyl-D-glutamate + meso-2,6-Diaminoheptanedioate <=> ADP + Orthophosphate + UDP-N-acetylmuramoyl-L-alanyl-gamma-D-glutamyl-meso-2,6-diaminopimelate (R02788, EC 6.3.2.13). Catalysed by UDP-N-acetylmuramoyl-L-alanyl-D-glutamate--2,6-diaminopimelate ligase: I7845_04815.
* Undecaprenyl-diphospho-N-acetylmuramoyl-L-alanyl-D-glutamyl-meso-2,6-diaminopimeloyl-D-alanyl-D-alanine => Undecaprenyl-diphospho-N-acetylmuramoyl-(N-acetylglucosamine)-L-alanyl-D-glutamyl-meso-2,6-diaminopimeloyl-D-alanyl-D-alanine. Undecaprenyl-diphospho-N-acetylmuramoyl-L-alanyl-D-glutamyl-meso-2,6-diaminopimeloyl-D-alanyl-D-alanine + UDP-N-acetyl-alpha-D-glucosamine <=> Undecaprenyl-diphospho-N-acetylmuramoyl-(N-acetylglucosamine)-L-alanyl-D-glutamyl-meso-2,6-diaminopimeloyl-D-alanyl-D-alanine + UDP (R05032, EC 2.4.1.227). Catalysed by UDP-N-acetylglucosamine--N-acetylmuramyl-(pentapeptide) pyrophosphoryl-undecaprenol N-acetylglucosamine transferase: murG.
* UDP-N-acetyl-3-(1-carboxyvinyl)-D-glucosamine => UDP-N-acetylmuramate. UDP-N-acetylmuramate + NADP+ <=> UDP-N-acetyl-3-(1-carboxyvinyl)-D-glucosamine + NADPH + H+ (R03192, EC 1.3.1.98). Catalysed by UDP-N-acetylmuramate dehydrogenase: murB.
* trans,trans-Farnesyl diphosphate => di-trans,poly-cis-Undecaprenyl diphosphate. trans,trans-Farnesyl diphosphate + 8 Isopentenyl diphosphate <=> di-trans,poly-cis-Undecaprenyl diphosphate + 8 Diphosphate (R06447, EC 2.5.1.31). Catalysed by undecaprenyl diphosphate synthase: uppS (I7845_06335).

Other genes on the map
* I7845_04810: penicillin-binding protein 2 [K03587; EC 3.4.16.4]
* ftsW (I7845_04835): peptidoglycan glycosyltransferase [K03588; EC 2.4.99.28]
* mtgA (I7845_27185): peptidoglycan glycosyltransferase [K03814; EC 2.4.99.28]
* mrcB (I7845_24630): penicillin-binding protein 1B [K05365; EC 2.4.99.28, 3.4.16.4]
* pbpC (I7845_03230): penicillin-binding protein 1C [K05367; EC 2.4.99.28]
* pbpC (I7845_28855): penicillin-binding protein 1C [K05367; EC 2.4.99.28]
* mrdA (I7845_09520): penicillin-binding protein 2 [K05515; EC 3.4.16.4]
* mrdA (I7845_25450): penicillin-binding protein 2 [K05515; EC 3.4.16.4]
* rodA (I7845_25445): peptidoglycan glycosyltransferase [K05837; EC 2.4.99.28]
* dacB (I7845_05225): serine-type D-Ala-D-Ala carboxypeptidase/endopeptidase (penicillin-binding protein 4) [K07259; EC 3.4.16.4, 3.4.21.-]
* dacB (I7845_21395): serine-type D-Ala-D-Ala carboxypeptidase/endopeptidase (penicillin-binding protein 4) [K07259; EC 3.4.16.4, 3.4.21.-]
